Regulon: LOC103866484 targets
Species: Brassica rapa
Database: PlantRegMap
Product: G-box-binding factor 3
Method: promoter motif matches that lie in conserved elements or pass the FunTFBS conservation filter

Targets with a functional binding site (FunTFBS) (650):
LOC103834271, LOC103835408, LOC103830882, LOC103859987, LOC103850889, LOC103839512, LOC103858829, LOC103852107, LOC103839269, LOC103851960, LOC103863007, LOC103847648, LOC103853105, LOC103851929, LOC103827950, LOC103863419, LOC103866870, LOC103873423, LOC103851847, LOC103831561, LOC103836099, LOC103870792, LOC103865553, LOC103841690, LOC103866052,
LOC103833932, TRNAY-GUA, LOC103845708, LOC103834109, LOC103862364, LOC103848428, LOC103833370, LOC103870332, LOC103872532, LOC103852637, LOC103870485, LOC103856089, LOC103856121, LOC103844529, LOC103842882, LOC103860313, LOC103851868, LOC103842767, LOC103870185, LOC103858634, LOC103874363, LOC103867665, LOC103875264, LOC103872719, LOC103842877,
LOC103867434, LOC103832016, LOC103859649, LOC103830781, LOC103850985, LOC103851594, LOC103868202, LOC103865978, LOC103860271, LOC103871694, LOC103874012, LOC103852907, LOC103837555, LOC103865490, LOC103857781, LOC103834656, LOC103835783, LOC103872681, LOC103835789, LOC103831284, LOC103870134, LOC103845582, LOC103835724, LOC103846037, LOC103857253,
LOC103855483, LOC103831244, LOC103831257, LOC103869948, LOC103854241, LOC103866186, LOC103848630, LOC103856969, LOC103844522, LOC103840580, LOC103874318, LOC103842862, LOC103853790, LOC103846817, LOC103872751, LOC103856347, LOC103840658, LOC103849563, LOC103834933, LOC103852368, LOC103835035, LOC103872449, LOC103870442, LOC103854576, LOC103863432,
LOC103834400, LOC103875265, LOC103866034, LOC103855661, LOC103860469, LOC103874297, LOC103847090, LOC103856489, LOC103828669, LOC103829205, LOC103871913, LOC103867589, LOC103833437, LOC103836607, LOC103869964, LOC103838165, LOC103838897, LOC103836608, LOC103866189, LOC103841694, LOC103866306, LOC103871531, LOC103836575, TRNAW-CCA, LOC103837062,
LOC103871347, LOC103831627, LOC103841762, LOC103865847, LOC103837671, LOC103850651, LOC103836043, LOC103842104, LOC103852087, LOC103855696, LOC103840996, LOC103871649, LOC103845911, LOC103868940, LOC103840383, LOC103851094, LOC103840314, LOC103859882, LOC103835409, LOC103851944, LOC103851065, LOC103861343, LOC103864016, LOC103872122, LOC103860589,
LOC103852116, LOC103840151, LOC103864426, LOC103851554, LOC103855888, LOC103855665, LOC103865722, LOC103864993, LOC103830278, LOC103874364, LOC103840823, LOC103830686, LOC103845835, LOC103850671, LOC103866916, LOC103837695, LOC103860317, LOC103871228, LOC103861077, LOC103842657, LOC103843706, LOC103869167, LOC103861573, LOC103863897, LOC103834447,
LOC103832022, LOC103857129, LOC103830875, LOC103834864, LOC103866360, LOC103869937, LOC103832329, LOC103857877, LOC103857670, LOC103858257, LOC103858746, LOC103860013, LOC103847406, LOC103843171, LOC103872710, LOC103829423, LOC103846717, LOC103851410, LOC103864052, LOC103857850, LOC103847478, LOC103849295, LOC103863895, LOC103834789, LOC103840153,
LOC103863361, LOC103832579, LOC103859080, LOC103869826, LOC103847770, LOC103866149, LOC103851432, LOC103853935, LOC103831784, LOC103855346, LOC103855350, LOC103864553, LOC103850582, LOC103849758, LOC103844120, LOC103847037, LOC103867039, LOC103856402, LOC103870573, LOC103841232, LOC103873993, LOC103847328, LOC103837819, LOC103872597, LOC103845900,
LOC103858583, LOC103872650, LOC103862123, LOC103864270, LOC103850951, LOC103866136, LOC103832582, LOC103854112, LOC103835281, LOC103859890, LOC103847464, LOC103852207, LOC103845415, LOC103859615, LOC103853344, LOC103853687, LOC103870736, LOC103874286, LOC103855584, LOC103872082, LOC103844351, LOC103846331, LOC103865870, LOC103847160, LOC103853789,
LOC103828156, LOC103841452, LOC103855448, LOC103847293, LOC103870443, LOC103830341, LOC103841289, LOC103843697, LOC103872729, LOC103868901, LOC103864039, LOC103842673, LOC103857236, LOC103829734, LOC103872329, LOC103869973, LOC103835729, LOC103842388, LOC103844505, LOC103859319, LOC103834293, LOC103829308, LOC103856483, LOC103867038, LOC103832015,
LOC103839246, LOC103840168, LOC103875167, LOC103860920, LOC103828574, LOC103862120, LOC103870106, LOC103867831, LOC103870845, LOC103842540, LOC103853915, LOC103829589, LOC103852369, LOC103834839, LOC103845424, LOC103865933, LOC103832937, LOC103834913, LOC103872873, LOC103839514, LOC103834779, LOC103857686, LOC103862751, LOC103854145, LOC103850865,
LOC103851718, LOC103855466, LOC103830979, LOC103827784, LOC103855915, LOC103846571, LOC103841218, LOC103856091, LOC103842404, LOC103829428, LOC103853106, LOC103827664, LOC103865793, LOC103868019, LOC103866876, LOC103844997, LOC103865461, LOC103870793, LOC103840650, LOC103846719, LOC103841756, LOC103872080, LOC103838230, LOC103863666, LOC103832209,
LOC103872324, LOC103844785, LOC103853978, LOC103850206, LOC103828276, LOC103857105, LOC103857402, LOC103854349, LOC103864111, LOC103828495, LOC103873874, TRNAD-GUC, LOC103856125, LOC103873937, LOC103857969, LOC103836470, LOC103845857, LOC103842387, LOC103830498, LOC103828122, LOC103873468, LOC103859440, LOC103829584, LOC103860350, LOC103862311,
LOC103853046, LOC103864311, LOC103836570, LOC103867664, LOC103873919, LOC103855991, LOC103858669, LOC103868732, LOC103834410, LOC103845050, LOC103828626, LOC103827782, LOC103868730, LOC103858253, LOC103835503, LOC103856353, LOC103866210, LOC103843435, LOC103861749, LOC103862882, LOC103833474, LOC103868099, LOC103864179, LOC103840410, LOC103846050,
LOC103837609, LOC103836707, LOC103842128, LOC103862044, LOC103864484, LOC103834588, LOC103856450, LOC103856134, LOC103847692, LOC103865249, LOC103872601, LOC103857883, LOC103862822, LOC103846070, LOC103839752, LOC103856297, LOC103846800, LOC103829524, LOC103855359, LOC103835781, LOC103863255, LOC103835922, LOC103870497, LOC103865004, LOC103846816,
LOC103842561, LOC103862122, LOC103846572, LOC103851059, LOC103873977, LOC103852564, LOC103833991, LOC103864321, LOC103851867, LOC103829602, LOC103867989, LOC103855699, LOC103852042, LOC103845175, LOC103872452, LOC103842239, LOC103859635, LOC103831946, LOC103841544, LOC103840150, LOC103873921, LOC103849034, LOC103837378, LOC103832158, LOC103833555,
LOC103832477, LOC103866679, LOC103870574, LOC103831579, LOC103842651, LOC103855917, LOC103836718, LOC103874499, LOC103855501, LOC103867016, LOC103838649, LOC103872419, LOC103831796, LOC103871906, LOC103863005, LOC103871116, LOC103844499, LOC103869852, LOC103860430, LOC103839200, LOC103859441, LOC103845413, LOC103857785, LOC103856001, LOC103852376,
LOC103874198, LOC103853175, LOC103836415, LOC103843642, LOC103864985, LOC103853247, LOC103861346, LOC103861904, LOC103834743, LOC103833019, LOC103840188, LOC103860968, LOC103850171, LOC103853276, LOC103864248, LOC103864670, LOC103860318, LOC103856403, LOC103873938, LOC103872167, LOC103868065, LOC103866199, LOC103847473, LOC103855916, LOC103873137,
LOC103833701, LOC103836471, LOC103836429, LOC103839540, LOC103833131, LOC103841408, LOC103850579, LOC103833199, LOC103867010, LOC103846801, LOC103848917, LOC103831793, LOC103870162, LOC103844199, LOC103855033, LOC103852088, LOC103868902, LOC103861470, LOC103835859, LOC103872730, LOC103871871, LOC103865105, LOC103860682, LOC103856978, LOC103838642,
LOC103850461, LOC103861574, LOC103860284, LOC103847564, LOC103840679, LOC103869994, LOC103834532, LOC103842317, LOC103843962, LOC103871767, LOC103870301, LOC103845423, LOC103841928, LOC103844250, LOC103855762, LOC103835483, LOC103872588, LOC103831710, LOC103839521, LOC103842494, LOC103830440, LOC103865723, LOC103850169, LOC103836256, LOC103865575,
LOC103830925, LOC103832119, LOC103852425, LOC103844608, LOC103858039, LOC103853547, LOC103852063, LOC103845412, LOC103858487, LOC103871821, LOC103844067, LOC103840428, LOC103843782, LOC103849681, LOC103861224, LOC103834986, LOC103834021, LOC103842481, LOC103855894, LOC103866573, LOC103850147, LOC103838246, LOC103866432, LOC103862463, LOC103845706,
LOC103852195, LOC103850856, LOC103834563, LOC103855290, LOC103838894, LOC103852599, LOC103868570, LOC103858803, LOC103830660, LOC103835533, LOC103872718, LOC103836526, LOC103836348, LOC103875054, LOC103868122, LOC103865584, LOC103864026, LOC103868036, LOC103830124, LOC103869441, LOC103855183, LOC103843363, LOC103834664, LOC103870481, LOC103829709,
LOC103847483, LOC103829980, LOC103835908, LOC103858745, LOC103867884, LOC103832627, LOC103836719, LOC103842185, LOC103836023, TRNAK-CUU, LOC103853179, LOC103846087, LOC103845249, LOC103830389, LOC103837892, LOC103866403, LOC103835410, LOC103857525, LOC103851069, LOC103852450, LOC103842108, LOC103830968, LOC103868693, LOC103856609, LOC103831203,
LOC103847462, LOC103831553, LOC103835858, LOC103856714, LOC103831242, LOC103832143, LOC103871526, LOC103854030, LOC103857450, LOC103845416, LOC103829616, LOC103874994, LOC103835472, LOC103840779, LOC103858823, LOC103850291, LOC103844832, LOC103870088, LOC103844776, LOC103828107, LOC103846048, LOC103834269, LOC103864242, LOC103831454, LOC103827616,
LOC103852053, LOC103857679, LOC103860242, LOC103868452, LOC103837906, LOC103857936, LOC103853163, LOC103868317, LOC103853257, LOC103837672, LOC103829241, LOC103871527, LOC103843017, LOC103860535, LOC103839568, LOC103871224, LOC103851555, LOC103861234, LOC103832566, LOC103842048, LOC103844536, LOC103828206, LOC103848751, LOC103833004, LOC103857195

Targets with a motif in a conserved element (860):
LOC103249154, LOC103249166, LOC103249170, LOC103827504, LOC103827636, LOC103827639, LOC103827642, LOC103827810, LOC103827846, LOC103827964, LOC103828008, LOC103828025, LOC103828118, LOC103828178, LOC103828388, LOC103828421, LOC103828429, LOC103828453, LOC103828559, LOC103828594, LOC103828679, LOC103828682, LOC103828690, LOC103828782, LOC103828797,
LOC103829124, LOC103829132, LOC103829197, LOC103829201, LOC103829272, LOC103829277, LOC103829311, LOC103829337, LOC103829387, LOC103829454, LOC103829480, LOC103829505, LOC103829516, LOC103829536, LOC103829559, LOC103829661, LOC103829662, LOC103829733, LOC103829741, LOC103829781, LOC103829847, LOC103829945, LOC103829982, LOC103830040, LOC103830122,
LOC103830165, LOC103830172, LOC103830206, LOC103830224, LOC103830247, LOC103830321, LOC103830340, LOC103830433, LOC103830446, LOC103830479, LOC103830492, LOC103830529, LOC103830560, LOC103830576, LOC103830657, LOC103830707, LOC103830821, LOC103830990, LOC103831029, LOC103831192, LOC103831222, LOC103831241, LOC103831243, LOC103831309, LOC103831324,
LOC103831524, LOC103831543, LOC103831578, LOC103831596, LOC103831682, LOC103831683, LOC103831716, LOC103831761, LOC103831799, LOC103831866, LOC103831872, LOC103831900, LOC103831902, LOC103831923, LOC103831934, LOC103831943, LOC103832111, LOC103832142, LOC103832166, LOC103832194, LOC103832227, LOC103832367, LOC103832375, LOC103832382, LOC103832409,
LOC103832432, LOC103832480, LOC103832481, LOC103832490, LOC103832501, LOC103832519, LOC103832546, LOC103832547, LOC103832556, LOC103832557, LOC103832560, LOC103832583, LOC103832634, LOC103832639, LOC103832805, LOC103832919, LOC103833194, LOC103833319, LOC103833351, LOC103833353, LOC103833512, LOC103833516, LOC103833582, LOC103833617, LOC103833703,
LOC103833856, LOC103833881, LOC103833938, LOC103834049, LOC103834171, LOC103834188, LOC103834191, LOC103834192, LOC103834481, LOC103834483, LOC103834702, LOC103834812, LOC103834869, LOC103834894, LOC103834958, LOC103834960, LOC103835139, LOC103835140, LOC103835386, LOC103835672, LOC103835673, LOC103835872, LOC103835896, LOC103835988, LOC103835990,
LOC103836010, LOC103836140, LOC103836141, LOC103836156, LOC103836164, LOC103836316, LOC103836328, LOC103836414, LOC103836489, LOC103836491, LOC103836633, LOC103836668, LOC103836739, LOC103836801, LOC103836866, LOC103836873, LOC103836924, LOC103836968, LOC103836976, LOC103837002, LOC103837069, LOC103837159, LOC103837213, LOC103837216, LOC103837226,
LOC103837297, LOC103837334, LOC103837455, LOC103837499, LOC103837509, LOC103837511, LOC103837517, LOC103837533, LOC103837607, LOC103837634, LOC103837679, LOC103837686, LOC103837742, LOC103837752, LOC103837827, LOC103838131, LOC103838149, LOC103838443, LOC103838461, LOC103838467, LOC103838577, LOC103838671, LOC103838691, LOC103838839, LOC103838863,
LOC103838879, LOC103838910, LOC103839015, LOC103839029, LOC103839071, LOC103839084, LOC103839156, LOC103839193, LOC103839263, LOC103839286, LOC103839348, LOC103839509, LOC103839513, LOC103839543, LOC103839604, LOC103839644, LOC103839665, LOC103839781, LOC103839794, LOC103839821, LOC103839936, LOC103840186, LOC103840192, LOC103840210, LOC103840220,
LOC103840374, LOC103840487, LOC103840496, LOC103840624, LOC103840643, LOC103840758, LOC103840782, LOC103840814, LOC103840834, LOC103840934, LOC103841017, LOC103841019, LOC103841065, LOC103841134, LOC103841272, LOC103841392, LOC103841417, LOC103841477, LOC103841487, LOC103841537, LOC103841543, LOC103841592, LOC103841596, LOC103841656, LOC103841707,
LOC103841794, LOC103841869, LOC103841890, LOC103842082, LOC103842129, LOC103842130, LOC103842132, LOC103842184, LOC103842210, LOC103842245, LOC103842297, LOC103842325, LOC103842380, LOC103842426, LOC103842430, LOC103842523, LOC103842701, LOC103842785, LOC103842932, LOC103842961, LOC103842991, LOC103843036, LOC103843119, LOC103843262, LOC103843348,
LOC103843355, LOC103843381, LOC103843433, LOC103843439, LOC103843464, LOC103843468, LOC103843499, LOC103843530, LOC103843565, LOC103843566, LOC103843710, LOC103843723, LOC103843943, LOC103843954, LOC103843980, LOC103844017, LOC103844062, LOC103844098, LOC103844113, LOC103844176, LOC103844223, LOC103844232, LOC103844234, LOC103844293, LOC103844498,
LOC103844535, LOC103844560, LOC103844573, LOC103844634, LOC103844673, LOC103844751, LOC103844824, LOC103844901, LOC103844930, LOC103844939, LOC103844959, LOC103845017, LOC103845058, LOC103845093, LOC103845095, LOC103845106, LOC103845117, LOC103845227, LOC103845244, LOC103845296, LOC103845297, LOC103845309, LOC103845367, LOC103845395, LOC103845404,
LOC103845418, LOC103845511, LOC103845536, LOC103845593, LOC103845594, LOC103845602, LOC103845633, LOC103845634, LOC103845694, LOC103845758, LOC103845815, LOC103845908, LOC103846131, LOC103846147, LOC103846149, LOC103846239, LOC103846255, LOC103846305, LOC103846397, LOC103846433, LOC103846458, LOC103846460, LOC103846463, LOC103846490, LOC103846557,
LOC103846598, LOC103846604, LOC103846617, LOC103846627, LOC103846737, LOC103846774, LOC103846793, LOC103846797, LOC103846799, LOC103846852, LOC103846943, LOC103846948, LOC103847001, LOC103847171, LOC103847177, LOC103847210, LOC103847219, LOC103847382, LOC103847407, LOC103847413, LOC103847414, LOC103847420, LOC103847424, LOC103847438, LOC103847454,
LOC103847528, LOC103847548, LOC103847578, LOC103847691, LOC103847708, LOC103847714, LOC103847982, LOC103847985, LOC103848020, LOC103848030, LOC103848172, LOC103848737, LOC103848738, LOC103848747, LOC103848836, LOC103848869, LOC103848909, LOC103849131, LOC103849146, LOC103849168, LOC103849243, LOC103849253, LOC103849323, LOC103849333, LOC103849461,
LOC103849638, LOC103849727, LOC103849881, LOC103849909, LOC103850005, LOC103850036, LOC103850112, LOC103850117, LOC103850138, LOC103850248, LOC103850308, LOC103850332, LOC103850463, LOC103850475, LOC103850532, LOC103850602, LOC103850725, LOC103850776, LOC103850834, LOC103850874, LOC103850960, LOC103850974, LOC103850981, LOC103850987, LOC103851005,
LOC103851039, LOC103851044, LOC103851055, LOC103851098, LOC103851121, LOC103851149, LOC103851188, LOC103851189, LOC103851214, LOC103851232, LOC103851337, LOC103851530, LOC103851535, LOC103851657, LOC103851660, LOC103851787, LOC103851886, LOC103851941, LOC103851943, LOC103851966, LOC103852039, LOC103852041, LOC103852099, LOC103852152, LOC103852398,
LOC103852546, LOC103852548, LOC103852618, LOC103852669, LOC103852896, LOC103852921, LOC103852978, LOC103852999, LOC103853029, LOC103853138, LOC103853232, LOC103853407, LOC103853494, LOC103853504, LOC103853620, LOC103853778, LOC103853830, LOC103853905, LOC103854067, LOC103854202, LOC103854220, LOC103854259, LOC103854391, LOC103854565, LOC103854618,
LOC103854619, LOC103854649, LOC103854963, LOC103855006, LOC103855059, LOC103855123, LOC103855124, LOC103855151, LOC103855154, LOC103855224, LOC103855255, LOC103855280, LOC103855421, LOC103855428, LOC103855429, LOC103855431, LOC103855455, LOC103855458, LOC103855498, LOC103855569, LOC103855586, LOC103855594, LOC103855607, LOC103855704, LOC103855718,
LOC103855772, LOC103855785, LOC103855889, LOC103855900, LOC103855911, LOC103855982, LOC103855997, LOC103856078, LOC103856079, LOC103856296, LOC103856311, LOC103856320, LOC103856349, LOC103856390, LOC103856471, LOC103856534, LOC103856545, LOC103856577, LOC103856593, LOC103856778, LOC103856897, LOC103857045, LOC103857092, LOC103857148, LOC103857200,
LOC103857201, LOC103857363, LOC103857365, LOC103857374, LOC103857399, LOC103857441, LOC103857447, LOC103857547, LOC103857587, LOC103857604, LOC103857654, LOC103857668, LOC103857669, LOC103857732, LOC103857734, LOC103857741, LOC103857787, LOC103857810, LOC103857957, LOC103858020, LOC103858021, LOC103858055, LOC103858112, LOC103858198, LOC103858550,
LOC103858561, LOC103858581, LOC103858614, LOC103858621, LOC103858684, LOC103858693, LOC103858703, LOC103858712, LOC103858760, LOC103858906, LOC103858917, LOC103858941, LOC103858967, LOC103858992, LOC103859086, LOC103859095, LOC103859101, LOC103859175, LOC103859185, LOC103859186, LOC103859214, LOC103859216, LOC103859238, LOC103859252, LOC103859414,
LOC103859421, LOC103859430, LOC103859542, LOC103859581, LOC103859586, LOC103859608, LOC103859690, LOC103859709, LOC103859710, LOC103859846, LOC103859880, LOC103859900, LOC103859990, LOC103860019, LOC103860297, LOC103860435, LOC103860590, LOC103860678, LOC103860680, LOC103860725, LOC103860782, LOC103860788, LOC103860836, LOC103860837, LOC103860860,
LOC103860921, LOC103860937, LOC103860939, LOC103861057, LOC103861081, LOC103861332, LOC103861419, LOC103861422, LOC103861616, LOC103861631, LOC103861678, LOC103861819, LOC103862019, LOC103862265, LOC103862267, LOC103862294, LOC103862295, LOC103862490, LOC103862517, LOC103862738, LOC103862788, LOC103862789, LOC103862815, LOC103862857, LOC103862871,
LOC103862917, LOC103862927, LOC103862979, LOC103863020, LOC103863023, LOC103863107, LOC103863108, LOC103863212, LOC103863228, LOC103863232, LOC103863278, LOC103863279, LOC103863386, LOC103863414, LOC103863415, LOC103863416, LOC103863418, LOC103863555, LOC103863606, LOC103863645, LOC103863708, LOC103863746, LOC103863776, LOC103863779, LOC103863782,
LOC103863788, LOC103864050, LOC103864160, LOC103864267, LOC103864291, LOC103864292, LOC103864361, LOC103864466, LOC103864666, LOC103864747, LOC103864860, LOC103864919, LOC103865253, LOC103865254, LOC103865264, LOC103865334, LOC103865336, LOC103865340, LOC103865349, LOC103865437, LOC103865470, LOC103865472, LOC103865477, LOC103865484, LOC103865519,
LOC103865540, LOC103865618, LOC103865628, LOC103865632, LOC103865709, LOC103865740, LOC103865770, LOC103865790, LOC103865812, LOC103865864, LOC103866230, LOC103866231, LOC103866241, LOC103866271, LOC103866280, LOC103866309, LOC103866366, LOC103866370, LOC103866409, LOC103866429, LOC103866447, LOC103866450, LOC103866667, LOC103866844, LOC103866862,
LOC103866872, LOC103866917, LOC103866975, LOC103866995, LOC103867051, LOC103867078, LOC103867089, LOC103867092, LOC103867094, LOC103867110, LOC103867174, LOC103867196, LOC103867285, LOC103867299, LOC103867300, LOC103867344, LOC103867379, LOC103867390, LOC103867569, LOC103867599, LOC103867653, LOC103867933, LOC103868004, LOC103868016, LOC103868028,
LOC103868029, LOC103868043, LOC103868066, LOC103868196, LOC103868386, LOC103868435, LOC103868586, LOC103868647, LOC103868666, LOC103868679, LOC103868807, LOC103868816, LOC103868913, LOC103869045, LOC103869078, LOC103869134, LOC103869135, LOC103869205, LOC103869216, LOC103869337, LOC103869342, LOC103869440, LOC103869463, LOC103869497, LOC103869530,
LOC103869552, LOC103869653, LOC103869699, LOC103869727, LOC103869892, LOC103869902, LOC103869911, LOC103869919, LOC103869940, LOC103869945, LOC103869957, LOC103870004, LOC103870010, LOC103870016, LOC103870037, LOC103870046, LOC103870060, LOC103870077, LOC103870120, LOC103870142, LOC103870321, LOC103870409, LOC103870466, LOC103870475, LOC103870525,
LOC103870528, LOC103870623, LOC103870724, LOC103870791, LOC103870808, LOC103870932, LOC103870987, LOC103871064, LOC103871129, LOC103871131, LOC103871288, LOC103871506, LOC103871507, LOC103871584, LOC103871628, LOC103871787, LOC103871832, LOC103871841, LOC103871842, LOC103871843, LOC103871895, LOC103871896, LOC103871924, LOC103871949, LOC103871967,
LOC103872002, LOC103872051, LOC103872077, LOC103872378, LOC103872410, LOC103872462, LOC103872633, LOC103872661, LOC103872767, LOC103872774, LOC103872782, LOC103872809, LOC103872819, LOC103872820, LOC103872830, LOC103873024, LOC103873062, LOC103873122, LOC103873153, LOC103873236, LOC103873237, LOC103873479, LOC103873542, LOC103873576, LOC103873624,
LOC103873639, LOC103873698, LOC103873738, LOC103873743, LOC103873762, LOC103873777, LOC103873821, LOC103873899, LOC103873905, LOC103873957, LOC103873999, LOC103874050, LOC103874158, LOC103874275, LOC103874351, LOC103874413, LOC103874526, LOC103874688, LOC103875018, LOC103875074, LOC103875098, LOC103875194, LOC103875233, LOC103875237, LOC103875238,
LOC103875259, LOC103875260, LOC103875330, MIR172A, MIR5725, TRNAF-GAA, TRNAG-GCC, TRNAI-AAU, TRNAK-UUU, TRNAS-AGA
